Amino acid metabolism > biosynthesis > aspartate family > aspartate-derived amino acids > lysine > hydroxy-tetrahydrodihydrodipicolinate synthase
Zoysia japonica ssp. nagirizaki, MapMan bin assignment (PLAZA 5.0)

Identifier: 4.1.2.2.3.1
Parent bin: Amino acid metabolism > biosynthesis > aspartate family > aspartate-derived amino acids > lysine

Genes assigned to this bin (1):
- Zjn_sc00040.1.g01770.1.sm.mk
